D-ribose degradation in Pseudomonas tritici

Class: Carbohydrate metabolism. Proteins placed by automatic annotation (unreviewed entries).

Sub-pathway: D-ribose 5-phosphate from beta-D-ribopyranose
Step 1 of 2: D-ribose pyranase (EC 5.4.99.62). Genes: rbsD (HU722_0019245, A0A8H9Z0P1)
  beta-D-ribopyranose = beta-D-ribofuranose [RHEA:25432]
Step 2 of 2: ribokinase (EC 2.7.1.15). Genes: rbsK (HU722_0019250, A0A8H9YZL9)
  D-ribose + ATP = D-ribose 5-phosphate + ADP + H(+) [RHEA:13697]

Not placed at a step:
Member: deoxyribokinase (EC 2.7.1.229). Genes: rbsK (HU722_0008370, A0A8H9YYQ1)
  2-deoxy-D-ribose + ATP = 2-deoxy-D-ribose 5-phosphate + ADP + H(+) [RHEA:30871]
